Nucleotide salvage pathway in Alloprevotella rava F0323
Subsystem of AGORA2 Alloprevotella rava F0323, a genome-scale metabolic model of Alloprevotella rava F0323, version 2.01. It holds 4 reactions and 3 genes.

reaction | equation | compartment | EC | gene rule | PMID
ADPT: Adenine Phosphoribosyltransferase | Adenine + 5-Phospho-alpha-D-ribose 1-diphosphate => AMP + Diphosphate | cytosol | 2.4.2.7, 2.4.2.8 | HMPREF9332_RS05900 | -
GUAPRT: Guanine Phosphoribosyltransferase | Guanine + 5-Phospho-alpha-D-ribose 1-diphosphate => GMP + Diphosphate | cytosol | 2.4.2.22, 2.4.2.7, 2.4.2.8 | HMPREF9332_RS09380 | -
HXPRT: Hypoxanthine Phosphoribosyltransferase (Hypoxanthine) | Hypoxanthine + 5-Phospho-alpha-D-ribose 1-diphosphate => IMP + Diphosphate | cytosol | 2.4.2.8 | HMPREF9332_RS09380 | -
UPPRT: uracil phosphoribosyltransferase | 5-Phospho-alpha-D-ribose 1-diphosphate + uracil => Diphosphate + UMP | cytosol | 2.4.2.9 | unknown gene and HMPREF9332_RS07725 | -

Genes: HMPREF9332_RS05900, HMPREF9332_RS09380, HMPREF9332_RS07725